GMP biosynthesis in Aerococcus agrisoli

Class: Purine metabolism. Proteins placed by automatic annotation (unreviewed entries).

Sub-pathway: GMP from XMP (L-Gln route)
Step 1 of 1: GMP synthase (glutamine-hydrolyzing) (EC 6.3.5.2). Genes: guaA (EF384_01805, A0A3N4GYJ1)
  XMP + L-glutamine + ATP + H2O = GMP + L-glutamate + AMP + diphosphate + 2 H(+) [RHEA:11680]
